Organism: Rattus norvegicus (translated from human by orthology)
Evidence: text mining, prediction, high-throughput screens or automatic expansion of pathway diagrams; not curated as such by hand

Text-mined or predicted regulation:
- Transcription factors without a cited paper, each regulates transcription of [this gene product]: A0A8I5ZMQ8 [ENCODE-proximal, PAZAR, DoRothEA confidence D]; A6HTZ6, Cebpb, Gtf2b, Sp2, Taf1, Tbp [ENCODE-proximal]; Creb1, E2f4 [RegNetwork, TRED, DoRothEA confidence D]; Ets1, Foxp1, Spi1 [PAZAR, DoRothEA confidence D]; Hnf4a, Runx1 [HOCOMOCO, PAZAR, DoRothEA confidence C]; Nr2c2 [JASPAR, ReMap, DoRothEA confidence C]; Tead2 [ReMap, DoRothEA confidence D]

Target: LOC100365839
Identifier: M0R6L4